Organism: Rattus norvegicus (translated from human by orthology)
Evidence: text mining, prediction, high-throughput screens or automatic expansion of pathway diagrams; not curated as such by hand

Text-mined or predicted regulation:
- Transcription factors without a cited paper, each regulates transcription of [this gene product]: A0A8I5ZMQ8, Esr1 [PAZAR, DoRothEA confidence D]; E2f2 [RegNetwork, TRED, DoRothEA confidence D]

Target: Prrg3
Identifier: M0R4Y6